IST1: predicted functional interactions
Reactome functional interaction network. Organism: Homo sapiens.

- IST1 has a predicted functional interaction (classifier score) with CHMP1A (0.91), CHMP1B (0.95), CHMP5 (0.95), TIMM13 (0.91), VPS4B (0.98), VTA1 (0.94).